# Ribosome - Clostridium thermosuccinogenes
KEGG pathway cthd03010
Organism: Clostridium thermosuccinogenes (Prokaryotes > Bacteria > Clostridia > Clostridium)
Projected from a reference pathway through KEGG orthologs, so not all of it need apply to this organism.
Class: Genetic Information Processing > Translation

[Genes]
  rpsB (CDO33_05900): 30S ribosomal protein S2 [K02967]
  CDO33_17790: 30S ribosomal protein S3 [K02982]
  CDO33_20425: 30S ribosomal protein S4 [K02986]
  CDO33_17680: 30S ribosomal protein S4 [K02986]
  CDO33_17735: 30S ribosomal protein S5 [K02988]
  CDO33_00550: 30S ribosomal protein S6 [K02990]
  CDO33_15540: 30S ribosomal protein S7 [K02992]
  rpsH (CDO33_17750): 30S ribosomal protein S8 [K02994]
  CDO33_17630: 30S ribosomal protein S9 [K02996]
  CDO33_17825: 30S ribosomal protein S10 [K02946]
  CDO33_17685: 30S ribosomal protein S11 [K02948]
  CDO33_15545: 30S ribosomal protein S12 [K02950]
  CDO33_17690: 30S ribosomal protein S13 [K02952]
  CDO33_11760: type Z 30S ribosomal protein S14 [K02954]
  CDO33_17755: type Z 30S ribosomal protein S14 [K02954]
  CDO33_07000: 30S ribosomal protein S15 [K02956]
  CDO33_08500: 30S ribosomal protein S16 [K02959]
  CDO33_17775: 30S ribosomal protein S17 [K02961]
  rpsR (CDO33_00560): 30S ribosomal protein S18 [K02963]
  CDO33_17800: 30S ribosomal protein S19 [K02965]
  CDO33_09350: 30S ribosomal protein S20 [K02968]
  CDO33_09400: 30S ribosomal protein S21 [K02970]
  CDO33_15575: 50S ribosomal protein L1 [K02863]
  CDO33_17805: 50S ribosomal protein L2 [K02886]
  CDO33_17820: 50S ribosomal protein L3 [K02906]
  CDO33_17815: 50S ribosomal protein L4 [K02926]
  CDO33_17760: 50S ribosomal protein L5 [K02931]
  CDO33_17745: 50S ribosomal protein L6 [K02933]
  CDO33_15565: 50S ribosomal protein L7/L12 [K02935]
  CDO33_00580: 50S ribosomal protein L9 [K02939]
  CDO33_15570: 50S ribosomal protein L10 [K02864]
  rplK (CDO33_15580): 50S ribosomal protein L11 [K02867]
  CDO33_17635: 50S ribosomal protein L13 [K02871]
  CDO33_17770: 50S ribosomal protein L14 [K02874]
  CDO33_17725: 50S ribosomal protein L15 [K02876]
  CDO33_17785: 50S ribosomal protein L16 [K02878]
  CDO33_17670: 50S ribosomal protein L17 [K02879]
  CDO33_17740: 50S ribosomal protein L18 [K02881]
  rplS (CDO33_08520): 50S ribosomal protein L19 [K02884]
  CDO33_04425: 50S ribosomal protein L20 [K02887]
  rplU (CDO33_14875): 50S ribosomal protein L21 [K02888]
  CDO33_17795: 50S ribosomal protein L22 [K02890]
  CDO33_17810: 50S ribosomal protein L23 [K02892]
  CDO33_17765: 50S ribosomal protein L24 [K02895]
  CDO33_11805: 5S rRNA E-loop-binding protein [K02897]
  CDO33_11815: 5S rRNA E-loop-binding protein [K02897]
  CDO33_14865: 50S ribosomal protein L27 [K02899]
  rpmB (CDO33_02185): 50S ribosomal protein L28 [K02902]
  rpmB (CDO33_06660): 50S ribosomal protein L28 [K02902]
  CDO33_17780: 50S ribosomal protein L29 [K02904]
  CDO33_17730: 50S ribosomal protein L30 [K02907]
  CDO33_18840: 50S ribosomal protein L31 [K02909]
  CDO33_05650: 50S ribosomal protein L32 [K02911]
  rpmG (CDO33_15595): 50S ribosomal protein L33 [K02913]
  CDO33_19790: 50S ribosomal protein L34 [K02914]
  CDO33_04420: 50S ribosomal protein L35 [K02916]
  CDO33_17695: 50S ribosomal protein L36 [K02919]
  CDO33_15550: 50S ribosomal protein L7ae-like protein [K07590]
  CDO33_04795: 16S ribosomal RNA [K01977]
  CDO33_04805: 23S ribosomal RNA [K01980]
  rrf (CDO33_04810): 5S ribosomal RNA [K01985]
